Solyc01g006650.1 targets
Solanum lycopersicum, PlantRegMap

Method: promoter scan with the factor's binding motif, no further support

Genes with the motif in their promoter (308):
Solyc06g035830.1, VPE3, Solyc01g080120.2, RIP1, Solyc01g057370.1, Solyc11g008950.1, Solyc05g041680.1, Solyc10g086610.1, Solyc05g024180.2, Solyc11g022490.1, Solyc08g074290.2, Solyc01g103180.2, Solyc03g097440.2, Solyc08g079900.1, Solyc01g110720.2, Solyc00g007040.1, Solyc01g108880.2, Solyc04g076060.2, Solyc05g013110.1, Solyc05g018320.2, Solyc03g033830.2, Solyc09g092720.2, Solyc08g062520.2, Solyc10g046880.1, Solyc01g067270.2,
Solyc04g009600.2, Solyc10g050190.1, Solyc09g008250.2, Solyc04g016070.2, Solyc04g009790.2, EDS1, Solyc07g053470.2, Solyc12g096630.1, Solyc01g097780.1, Solyc11g007750.1, Solyc05g007380.1, Solyc06g068700.2, Solyc02g014160.1, Solyc07g065600.2, Solyc05g050630.2, Solyc06g073780.2, Solyc12g062440.1, Solyc09g055570.2, Solyc01g049920.1, Solyc07g005220.1, Solyc04g074510.2, Solyc10g050260.1, Solyc10g038140.1, Solyc05g009750.1, Solyc09g014650.1,
Solyc03g051910.1, Solyc04g078670.2, Solyc09g082460.2, Solyc01g110090.1, Solyc00g094010.1, Solyc03g113430.2, Solyc03g117270.1, PIN10, Solyc09g065870.2, Solyc02g055540.1, Solyc07g007540.1, Solyc12g040240.1, Solyc02g064670.1, Solyc11g016910.1, Solyc11g017240.1, Solyc01g102420.1, Solyc12g015990.1, Solyc01g108870.2, Solyc11g038350.1, Solyc04g078450.2, Solyc01g109720.2, Solyc12g017270.1, Solyc03g033460.2, Solyc12g015810.1, ABCG19,
Solyc04g025190.1, Solyc03g043820.1, Solyc10g074850.1, Solyc01g088080.2, Solyc10g083370.1, Solyc04g074060.1, Solyc01g103360.2, Solyc09g031610.2, Solyc10g050430.1, AFRR, Solyc12g044620.1, Solyc05g018460.1, Solyc05g056590.2, Solyc08g008330.2, Solyc05g051940.2, Solyc01g059740.1, Solyc00g170200.1, Solyc04g077090.1, Solyc12g098830.1, Solyc10g050510.1, Solyc12g036000.1, Solyc00g007210.1, Solyc09g037100.1, Solyc10g049920.1, Solyc02g080970.2,
Solyc05g006070.2, Solyc01g094220.2, Solyc07g015950.1, Solyc10g076750.1, Solyc06g036020.1, Solyc04g071410.1, Solyc10g055500.1, Solyc07g039270.2, Solyc09g089880.2, Solyc05g051140.1, Solyc04g007520.2, Solyc05g012640.2, Solyc02g092190.1, Solyc00g065940.1, Solyc12g077690.1, Solyc11g045430.1, Solyc03g111860.1, Solyc03g031990.2, Solyc08g074910.2, Solyc06g076290.1, Solyc00g117650.1, Solyc09g056250.1, Solyc12g026440.1, Solyc04g072200.1, Solyc02g021400.1,
Solyc01g080800.2, Solyc04g072330.1, Solyc10g049690.1, Solyc00g206460.1, Solyc05g020040.1, Solyc02g065790.2, Solyc09g082320.2, Solyc03g096010.1, Solyc02g032450.2, Solyc07g018240.1, TPx1, Solyc02g062880.1, Solyc10g018080.1, Solyc04g082360.1, Solyc08g048160.1, Solyc09g014460.1, Solyc12g006120.1, Solyc12g014480.1, Solyc10g044460.1, Solyc10g039340.1, Solyc08g081460.1, Solyc00g023050.1, Solyc11g072570.1, Solyc11g050960.1, Solyc11g072650.1,
Solyc07g045120.1, SPT, Solyc08g080730.2, Solyc06g009440.1, Solyc02g078370.1, Solyc00g107050.1, Solyc10g062260.1, Solyc07g042050.1, Solyc08g016260.1, Solyc01g068610.2, Solyc06g071470.2, Solyc01g006600.1, Solyc04g077080.1, Solyc00g055960.1, Solyc03g123410.1, Solyc01g081360.1, Solyc01g016730.1, Solyc09g065630.2, Solyc06g005820.2, Solyc07g065200.2, Solyc07g054860.1, Solyc06g065440.1, Solyc01g009040.2, Solyc05g041920.2, Solyc09g014410.2,
GABA-TP3, Solyc05g007280.2, Solyc03g033920.1, Solyc01g110240.1, Solyc02g094040.2, Solyc03g110850.1, Solyc04g071940.2, Solyc08g022020.1, Solyc02g084260.1, Solyc10g012320.1, Solyc02g088940.2, Solyc04g078080.1, Solyc12g062430.1, Solyc04g077450.2, Solyc06g008430.1, Solyc02g088090.1, Solyc12g007320.1, Solyc05g046210.1, Solyc03g046430.1, Solyc11g022530.1, Solyc12g096990.1, AGO3, Solyc04g049550.2, Solyc07g054680.2, Solyc06g068850.2,
Solyc02g005250.1, Solyc10g076690.1, Solyc01g080410.2, Solyc08g067090.2, Solyc03g070410.1, Solyc00g167290.1, Solyc08g048370.2, Solyc08g007920.1, Solyc02g090740.2, ARGOS, Solyc01g091880.2, Solyc08g077170.2, Solyc01g100420.2, Solyc06g065110.1, Solyc04g015820.1, Solyc01g081210.2, Solyc08g047880.1, Solyc00g006510.1, Solyc05g012670.1, Solyc03g117800.2, Solyc10g085320.1, Solyc09g007310.2, Solyc12g038730.1, Solyc03g013310.2, Solyc01g014260.1,
Solyc12g021150.1, Solyc05g008460.2, EXPA6, Solyc11g018680.1, Solyc05g018800.1, Solyc07g032770.1, Solyc02g081960.2, Solyc11g008160.1, Solyc08g075140.1, Solyc08g066560.2, Solyc10g083420.1, Solyc11g005220.1, Solyc00g007920.1, Solyc09g008680.2, CPT7, Solyc07g064370.1, Solyc00g188850.2, Solyc11g005770.1, Solyc12g062670.1, Solyc12g096290.1, Solyc08g061320.2, Solyc02g088290.2, Solyc08g081170.2, Solyc12g009540.1, Solyc00g052940.2,
Solyc01g058200.2, Solyc09g059540.1, Solyc03g110840.1, Solyc00g311230.2, Solyc10g012150.1, Solyc04g011550.2, MAPK14, Solyc04g063400.1, Solyc11g010110.1, Solyc00g032030.1, Solyc01g109680.2, Solyc09g010230.1, Solyc06g007570.2, Solyc09g057530.1, Solyc07g043380.1, Solyc09g007070.1, Solyc09g055810.1, Solyc06g030500.1, Solyc07g062430.2, Solyc03g071820.1, Solyc10g050770.1, MKS1b, Solyc04g049300.1, Solyc04g081540.2, Solyc04g079640.2,
Solyc04g049560.1, Solyc11g022420.1, Solyc03g043810.1, Solyc02g080130.2, Solyc01g059850.2, Solyc09g011210.2, Solyc10g083210.1, Solyc06g075810.2, Solyc03g083880.2, Solyc10g018110.1, Solyc01g095790.2, Solyc07g062950.2, Solyc02g055430.1, Solyc06g005390.1, Solyc03g025120.1, Solyc06g071140.2, MKS2b, Solyc11g072490.1, Solyc00g031370.1, Solyc06g065530.2, Solyc09g010950.2, Solyc04g005000.1, Solyc01g050020.1, Solyc12g013980.1, Solyc01g110770.2,
Solyc01g081580.1, Solyc08g083360.2, Solyc03g046480.1, Solyc07g032780.1, Solyc03g059010.2, Solyc06g062680.1, Solyc03g116270.2, Solyc11g065300.1
